EMBL GEMs Terasakiispira papahanaumokuakeensis PH27A: Pentose phosphate pathway
Organism: Terasakiispira papahanaumokuakeensis PH27A
10 reactions and 10 genes.
The model file names no subsystems; reactions are grouped by the subsystem or pathway that their identifiers have in BiGG, VMH, KEGG or MetaCyc, so a group may be only a fragment of its pathway.

1. Glucose 6-phosphate dehydrogenase, EC 1.1.1.49
   D-Glucose 6-phosphate + NADP+ <=> 6-phospho-D-glucono-1,5-lactone + H+ + NADPH  (cytosol)

2. 6-phosphogluconolactonase, EC 3.1.1.31
   6-phospho-D-glucono-1,5-lactone + H2O => 6-Phospho-D-gluconate + H+  (cytosol)
   Genes: WP_068997142.1

3. 6-phosphogluconate dehydratase, EC 4.2.1.12
   6-Phospho-D-gluconate => 2-Dehydro-3-deoxy-D-gluconate 6-phosphate + H2O  (cytosol)

4. 2-dehydro-3-deoxy-phosphogluconate aldolase, EC 4.1.2.55
   2-Dehydro-3-deoxy-D-gluconate 6-phosphate => Glyceraldehyde 3-phosphate + Pyruvate  (cytosol)
   Genes: WP_068997408.1

5. Transaldolase, EC 2.2.1.2
   Glyceraldehyde 3-phosphate + Sedoheptulose 7-phosphate <=> D-Erythrose 4-phosphate + D-Fructose 6-phosphate  (cytosol)
   Genes: WP_068997487.1

6. Transketolase, EC 2.2.1.1
   D-Erythrose 4-phosphate + D-Xylulose 5-phosphate <=> D-Fructose 6-phosphate + Glyceraldehyde 3-phosphate  (cytosol)
   Genes: WP_069000041.1 or WP_084004682.1 or (WP_068999564.1 and WP_068999565.1)

7. Transketolase, EC 2.2.1.1
   Alpha-D-Ribose 5-phosphate + D-Xylulose 5-phosphate <=> Glyceraldehyde 3-phosphate + Sedoheptulose 7-phosphate  (cytosol)
   Genes: WP_069000041.1 or WP_084004682.1 or (WP_068999564.1 and WP_068999565.1)

8. Glucose 6 phosphate isomerase, EC 5.3.1.9
   D-Glucose 6-phosphate <=> Beta D glucose 6 phosphate  (cytosol)
   Genes: WP_068999121.1

9. Ribose-5-phosphate isomerase, EC 5.3.1.6
   Alpha-D-Ribose 5-phosphate <=> D-Ribulose 5-phosphate  (cytosol)
   Genes: WP_068999736.1

10. Ribulose 5-phosphate 3-epimerase, EC 5.1.3.1
   D-Ribulose 5-phosphate <=> D-Xylulose 5-phosphate  (cytosol)
   Genes: WP_068996931.1